GSMUA_Achr8G14720_001 targets
Musa acuminata, PlantRegMap

Method: promoter scan with the factor's binding motif, no further support

Genes with the motif in their promoter (350):
GSMUA_Achr10G00450_001 GSMUA_Achr10G02080_001 GSMUA_Achr10G04260_001 GSMUA_Achr10G04850_001 GSMUA_Achr10G05680_001 GSMUA_Achr10G06490_001 GSMUA_Achr10G07250_001 GSMUA_Achr10G07970_001 GSMUA_Achr10G09340_001 GSMUA_Achr10G09350_001 GSMUA_Achr10G09460_001 GSMUA_Achr10G09560_001 GSMUA_Achr10G10140_001 GSMUA_Achr10G11870_001 GSMUA_Achr10G13470_001 GSMUA_Achr10G14040_001 GSMUA_Achr10G15170_001 GSMUA_Achr10G16330_001 GSMUA_Achr10G16700_001 GSMUA_Achr10G18690_001 GSMUA_Achr10G18710_001 GSMUA_Achr10G18720_001 GSMUA_Achr10G19790_001 GSMUA_Achr10G19800_001 GSMUA_Achr10G20030_001
GSMUA_Achr10G23640_001 GSMUA_Achr10G24790_001 GSMUA_Achr10G24900_001 GSMUA_Achr10G25060_001 GSMUA_Achr10G25690_001 GSMUA_Achr10G26560_001 GSMUA_Achr10G26690_001 GSMUA_Achr10G30850_001 GSMUA_Achr11G03210_001 GSMUA_Achr11G03280_001 GSMUA_Achr11G03840_001 GSMUA_Achr11G04780_001 GSMUA_Achr11G05020_001 GSMUA_Achr11G05030_001 GSMUA_Achr11G05050_001 GSMUA_Achr11G05522_001 GSMUA_Achr11G07270_001 GSMUA_Achr11G08290_001 GSMUA_Achr11G08500_001 GSMUA_Achr11G08850_001 GSMUA_Achr11G10410_001 GSMUA_Achr11G10600_001 GSMUA_Achr11G11340_001 GSMUA_Achr11G11350_001 GSMUA_Achr11G12620_001
GSMUA_Achr11G13220_001 GSMUA_Achr11G15730_001 GSMUA_Achr11G15890_001 GSMUA_Achr11G19660_001 GSMUA_Achr11G19670_001 GSMUA_Achr11G20800_001 GSMUA_Achr11G23390_001 GSMUA_Achr11G24270_001 GSMUA_Achr11G25480_001 GSMUA_Achr1G00240_001 GSMUA_Achr1G00400_001 GSMUA_Achr1G00490_001 GSMUA_Achr1G01660_001 GSMUA_Achr1G06330_001 GSMUA_Achr1G06380_001 GSMUA_Achr1G06880_001 GSMUA_Achr1G06992_001 GSMUA_Achr1G06993_001 GSMUA_Achr1G07160_001 GSMUA_Achr1G07170_001 GSMUA_Achr1G07230_001 GSMUA_Achr1G07240_001 GSMUA_Achr1G07930_001 GSMUA_Achr1G08220_001 GSMUA_Achr1G09000_001
GSMUA_Achr1G10150_001 GSMUA_Achr1G11340_001 GSMUA_Achr1G12112_001 GSMUA_Achr1G12190_001 GSMUA_Achr1G14150_001 GSMUA_Achr1G14880_001 GSMUA_Achr1G14890_001 GSMUA_Achr1G16210_001 GSMUA_Achr1G17000_001 GSMUA_Achr1G17772_001 GSMUA_Achr1G19720_001 GSMUA_Achr1G21430_001 GSMUA_Achr1G23350_001 GSMUA_Achr1G25270_001 GSMUA_Achr1G25950_001 GSMUA_Achr1G26560_001 GSMUA_Achr1G28140_001 GSMUA_Achr2G00250_001 GSMUA_Achr2G02770_001 GSMUA_Achr2G11590_001 GSMUA_Achr2G12400_001 GSMUA_Achr2G15670_001 GSMUA_Achr2G16960_001 GSMUA_Achr2G17652_001 GSMUA_Achr2G17810_001
GSMUA_Achr2G19350_001 GSMUA_Achr2G22900_001 GSMUA_Achr3G01440_001 GSMUA_Achr3G02880_001 GSMUA_Achr3G07900_001 GSMUA_Achr3G08410_001 GSMUA_Achr3G09620_001 GSMUA_Achr3G09920_001 GSMUA_Achr3G09922_001 GSMUA_Achr3G10270_001 GSMUA_Achr3G11720_001 GSMUA_Achr3G12070_001 GSMUA_Achr3G12370_001 GSMUA_Achr3G13330_001 GSMUA_Achr3G14410_001 GSMUA_Achr3G15790_001 GSMUA_Achr3G15800_001 GSMUA_Achr3G17730_001 GSMUA_Achr3G18500_001 GSMUA_Achr3G18540_001 GSMUA_Achr3G18890_001 GSMUA_Achr3G19542_001 GSMUA_Achr3G21930_001 GSMUA_Achr3G22250_001 GSMUA_Achr3G22260_001
GSMUA_Achr3G22280_001 GSMUA_Achr3G22320_001 GSMUA_Achr3G22680_001 GSMUA_Achr3G22800_001 GSMUA_Achr3G22960_001 GSMUA_Achr3G24180_001 GSMUA_Achr3G26080_001 GSMUA_Achr3G26240_001 GSMUA_Achr3G26840_001 GSMUA_Achr3G28470_001 GSMUA_Achr3G29510_001 GSMUA_Achr3G30330_001 GSMUA_Achr3G32240_001 GSMUA_Achr4G00260_001 GSMUA_Achr4G01520_001 GSMUA_Achr4G02340_001 GSMUA_Achr4G02350_001 GSMUA_Achr4G04100_001 GSMUA_Achr4G05930_001 GSMUA_Achr4G06860_001 GSMUA_Achr4G10380_001 GSMUA_Achr4G11310_001 GSMUA_Achr4G14450_001 GSMUA_Achr4G18480_001 GSMUA_Achr4G18610_001
GSMUA_Achr4G19590_001 GSMUA_Achr4G21860_001 GSMUA_Achr4G22400_001 GSMUA_Achr4G22470_001 GSMUA_Achr4G23510_001 GSMUA_Achr4G23520_001 GSMUA_Achr4G26080_001 GSMUA_Achr4G27060_001 GSMUA_Achr4G27610_001 GSMUA_Achr4G28900_001 GSMUA_Achr4G31210_001 GSMUA_Achr4G31750_001 GSMUA_Achr4G33430_001 GSMUA_Achr5G00250_001 GSMUA_Achr5G00800_001 GSMUA_Achr5G01050_001 GSMUA_Achr5G01520_001 GSMUA_Achr5G02360_001 GSMUA_Achr5G03250_001 GSMUA_Achr5G03630_001 GSMUA_Achr5G03640_001 GSMUA_Achr5G04080_001 GSMUA_Achr5G05160_001 GSMUA_Achr5G05280_001 GSMUA_Achr5G05910_001
GSMUA_Achr5G06470_001 GSMUA_Achr5G07590_001 GSMUA_Achr5G08980_001 GSMUA_Achr5G08990_001 GSMUA_Achr5G09370_001 GSMUA_Achr5G12250_001 GSMUA_Achr5G12460_001 GSMUA_Achr5G12470_001 GSMUA_Achr5G14650_001 GSMUA_Achr5G15410_001 GSMUA_Achr5G16660_001 GSMUA_Achr5G16800_001 GSMUA_Achr5G16810_001 GSMUA_Achr5G16870_001 GSMUA_Achr5G18010_001 GSMUA_Achr5G18040_001 GSMUA_Achr5G18480_001 GSMUA_Achr5G18730_001 GSMUA_Achr5G21930_001 GSMUA_Achr5G23490_001 GSMUA_Achr5G24640_001 GSMUA_Achr5G25960_001 GSMUA_Achr5G27160_001 GSMUA_Achr5G27960_001 GSMUA_Achr5G28780_001
GSMUA_Achr6G00600_001 GSMUA_Achr6G01410_001 GSMUA_Achr6G01440_001 GSMUA_Achr6G02360_001 GSMUA_Achr6G02800_001 GSMUA_Achr6G04120_001 GSMUA_Achr6G06060_001 GSMUA_Achr6G06290_001 GSMUA_Achr6G06550_001 GSMUA_Achr6G06590_001 GSMUA_Achr6G09160_001 GSMUA_Achr6G09620_001 GSMUA_Achr6G10850_001 GSMUA_Achr6G11880_001 GSMUA_Achr6G12170_001 GSMUA_Achr6G12430_001 GSMUA_Achr6G12570_001 GSMUA_Achr6G13590_001 GSMUA_Achr6G13640_001 GSMUA_Achr6G14690_001 GSMUA_Achr6G14820_001 GSMUA_Achr6G15100_001 GSMUA_Achr6G17050_001 GSMUA_Achr6G18370_001 GSMUA_Achr6G20820_001
GSMUA_Achr6G25450_001 GSMUA_Achr6G27620_001 GSMUA_Achr6G29400_001 GSMUA_Achr6G29470_001 GSMUA_Achr6G31400_001 GSMUA_Achr6G31900_001 GSMUA_Achr6G32170_001 GSMUA_Achr6G32380_001 GSMUA_Achr6G34770_001 GSMUA_Achr6G35020_001 GSMUA_Achr7G00280_001 GSMUA_Achr7G02510_001 GSMUA_Achr7G03170_001 GSMUA_Achr7G04232_001 GSMUA_Achr7G04350_001 GSMUA_Achr7G05510_001 GSMUA_Achr7G05930_001 GSMUA_Achr7G11230_001 GSMUA_Achr7G11350_001 GSMUA_Achr7G15520_001 GSMUA_Achr7G15530_001 GSMUA_Achr7G17680_001 GSMUA_Achr7G17800_001 GSMUA_Achr7G18710_001 GSMUA_Achr7G18910_001
GSMUA_Achr7G19000_001 GSMUA_Achr7G19280_001 GSMUA_Achr7G20820_001 GSMUA_Achr7G20830_001 GSMUA_Achr7G20840_001 GSMUA_Achr7G22610_001 GSMUA_Achr7G24060_001 GSMUA_Achr7G24330_001 GSMUA_Achr7G25360_001 GSMUA_Achr7G27300_001 GSMUA_Achr8G01740_001 GSMUA_Achr8G05950_001 GSMUA_Achr8G06010_001 GSMUA_Achr8G06640_001 GSMUA_Achr8G06710_001 GSMUA_Achr8G07070_001 GSMUA_Achr8G07240_001 GSMUA_Achr8G08490_001 GSMUA_Achr8G08950_001 GSMUA_Achr8G10232_001 GSMUA_Achr8G10830_001 GSMUA_Achr8G11830_001 GSMUA_Achr8G13970_001 GSMUA_Achr8G18810_001 GSMUA_Achr8G20900_001
GSMUA_Achr8G22400_001 GSMUA_Achr8G23030_001 GSMUA_Achr8G23410_001 GSMUA_Achr8G24900_001 GSMUA_Achr8G24910_001 GSMUA_Achr8G25560_001 GSMUA_Achr8G26680_001 GSMUA_Achr8G27310_001 GSMUA_Achr8G27990_001 GSMUA_Achr8G28130_001 GSMUA_Achr8G28290_001 GSMUA_Achr8G28630_001 GSMUA_Achr8G29920_001 GSMUA_Achr8G30450_001 GSMUA_Achr8G30690_001 GSMUA_Achr8G31700_001 GSMUA_Achr8G33500_001 GSMUA_Achr8G34330_001 GSMUA_Achr9G01270_001 GSMUA_Achr9G01610_001 GSMUA_Achr9G01700_001 GSMUA_Achr9G02040_001 GSMUA_Achr9G02050_001 GSMUA_Achr9G04320_001 GSMUA_Achr9G04442_001
GSMUA_Achr9G05700_001 GSMUA_Achr9G07590_001 GSMUA_Achr9G08240_001 GSMUA_Achr9G08320_001 GSMUA_Achr9G08410_001 GSMUA_Achr9G08580_001 GSMUA_Achr9G08750_001 GSMUA_Achr9G10190_001 GSMUA_Achr9G11860_001 GSMUA_Achr9G13302_001 GSMUA_Achr9G13990_001 GSMUA_Achr9G15010_001 GSMUA_Achr9G17460_001 GSMUA_Achr9G19120_001 GSMUA_Achr9G19220_001 GSMUA_Achr9G21730_001 GSMUA_Achr9G22730_001 GSMUA_Achr9G23060_001 GSMUA_Achr9G23370_001 GSMUA_Achr9G24970_001 GSMUA_Achr9G25480_001 GSMUA_Achr9G27860_001 GSMUA_Achr9G30610_001 GSMUA_Achr9G30630_001 GSMUA_AchrUn_randomG01290_001
GSMUA_AchrUn_randomG05390_001 GSMUA_AchrUn_randomG05400_001 GSMUA_AchrUn_randomG06910_001 GSMUA_AchrUn_randomG07830_001 GSMUA_AchrUn_randomG09030_001 GSMUA_AchrUn_randomG10140_001 GSMUA_AchrUn_randomG13690_001 GSMUA_AchrUn_randomG13700_001 GSMUA_AchrUn_randomG15130_001 GSMUA_AchrUn_randomG15570_001 GSMUA_AchrUn_randomG15580_001 GSMUA_AchrUn_randomG15660_001 GSMUA_AchrUn_randomG16962_001 GSMUA_AchrUn_randomG17370_001 GSMUA_AchrUn_randomG17570_001 GSMUA_AchrUn_randomG18360_001 GSMUA_AchrUn_randomG19900_001 GSMUA_AchrUn_randomG20150_001 GSMUA_AchrUn_randomG22620_001 GSMUA_AchrUn_randomG23630_001 GSMUA_AchrUn_randomG23640_001 GSMUA_AchrUn_randomG25350_001 GSMUA_AchrUn_randomG26110_001 GSMUA_AchrUn_randomG27280_001 GSMUA_AchrUn_randomG28870_001
